Target: Shd
Organism: Rattus norvegicus (translated from human by orthology)
Identifier: M0R864

Regulation collected from pathway and interaction resources:
- Abl1 acts on Shd [HPRD, Lit-BM-17, PhosphoPoint, SPIKE; PMID 9315092, 20841568]